Sulfur metabolism in Vibrio sp. EJY3
Subsystem of Path2Models BMID000000140908, a genome-scale metabolic model of Vibrio sp. EJY3. It holds 14 reactions and 23 genes.
The model assigns no subsystems; reactions are grouped by the KEGG pathway of their KEGG reaction, so a group may be only a fragment of its pathway. Arrows are two-way because the pipeline did not curate directions.

1. O3-acetyl-L-serine:hydrogen-sulfide 2-amino-2-carboxyethyltransferase (MNXR30965_i), EC 2.5.1.47, 2.5.1.49, 2.5.1.65, 4.2.99.8
   acetate + L-cysteine zwitterion <-> O-acetyl-L-serine zwitterion + hydrogen sulfide  (intracellular)
   Genes: VEJY3_03620 or VEJY3_04330 or MetaCyc_GJV8_763_MONOMER or MetaCyc_GJV8_910_MONOMER

2. acetyl-CoA:L-serine O-acetyltransferase (MNXR4808_i), EC 2.3.1.30
   CoA + O-acetyl-L-serine zwitterion <-> acetyl-CoA(4-) + L-serine  (intracellular)
   Genes: VEJY3_14430 or MetaCyc_GJV8_2970_MONOMER

3. hydrogen-sulfide:NADP+ oxidoreductase (MNXR32737_i), EC 1.8.1.2, 1.8.2.2
   3 H2O + 3 NADP(+) + hydrogen sulfide <-> 3 H(+) + 3 NADPH + HSO(3)(-)  (intracellular)
   Genes: VEJY3_13940 or VEJY3_13945 or MetaCyc_GJV8_2861_MONOMER or MetaCyc_GJV8_2862_MONOMER

4. adenosine 3',5'-bisphosphate,sulfite:oxidized-thioredoxin oxidoreductase (3'-phosphoadenosine-5'-phosphosulfate -forming) (MNXR4102_i), EC 1.8.4.8
   H(+) + thioredoxin disulfide + adenosine 3',5'-bisphosphate + HSO(3)(-) <-> thioredoxin + 3'-phosphoadenosine-5'-phosphosulfate  (intracellular)
   Genes: VEJY3_13935 or MetaCyc_GJV8_2860_MONOMER or MetaCyc_GJV8_2861_MONOMER

5. ATP:adenylylsulfate 3'-phosphotransferase (MNXR513_i), EC 2.7.1.25
   H(+) + 3'-phosphoadenosine-5'-phosphosulfate + ADP <-> adenosine 5'-phosphosulfate + ATP  (intracellular)
   Genes: VEJY3_01470 or VEJY3_00665 or MetaCyc_GJV8_305_MONOMER

6. ATP:sulfate adenylyltransferase (MNXR4764_i), EC 2.7.7.4
   H(+) + ATP + sulfate <-> diphosphate(3-) + adenosine 5'-phosphosulfate  (intracellular)
   Genes: VEJY3_01455 or VEJY3_01460 or MetaCyc_GJV8_302_MONOMER or MetaCyc_GJV8_303_MONOMER

7. 3'-Phospho-5'-adenylyl sulfate 3'-phosphohydrolase (MNXR966_i), EC 3.1.3.7
   H2O + 3'-phosphoadenosine-5'-phosphosulfate <-> adenosine 5'-phosphosulfate + phosphate  (intracellular)
   Genes: VEJY3_00665 or VEJY3_01470

8. ADP:sulfate adenylyltransferase (MNXR4859_i), EC 2.7.7.5
   H(+) + sulfate + ADP <-> adenosine 5'-phosphosulfate + phosphate  (intracellular)
   Genes: VEJY3_01455 or VEJY3_01460

9. Adenylylsulfate sulfohydrolase (MNXR5457_i), EC 3.6.2.1
   H2O + adenosine 5'-phosphosulfate <-> 2 H(+) + AMP + sulfate  (intracellular)
   Genes: VEJY3_01455 or VEJY3_01460

10. Hydrogen-sulfide:ferredoxin oxidoreductase (MNXR56739_i), EC 1.8.7.1
   8 H(+) + 3 reduced ferredoxin + HSO(3)(-) <-> 3 oxidized ferredoxin + 3 H2O + hydrogen sulfide  (intracellular)
   Genes: VEJY3_13940 or VEJY3_13945 or MetaCyc_GJV8_2861_MONOMER

11. hydrogen-sulfide:acceptor oxidoreductase (MNXR56720_i), EC 1.8.99.1
   3 H2O + hydrogen sulfide + an oxidized electron acceptor <-> 6 H(+) + AH2 + HSO(3)(-)  (intracellular)
   Genes: VEJY3_13940 or VEJY3_13945 or MetaCyc_GJV8_2861_MONOMER

12. thiosulfate:cyanide sulfurtranserase (MNXR1326_i), EC 2.8.1.1
   H(+) + hydrogen cyanide + trioxidosulfanidosulfate(1-) <-> H(+) + isothiocyanic acid + HSO(3)(-)  (intracellular)
   Genes: MetaCyc_GJV8_3615_MONOMER or MetaCyc_GJV8_3080_MONOMER

13. O4-succinyl-L-homoserine:hydrogen sulfide S-(3-amino-3-carboxypropyl)transferase (MNXR32404_i), EC 2.5.1.-, 2.5.1.48, 4.2.99.9
   O-succinyl-L-homoserinate(1-) + hydrogen sulfide <-> homocysteine zwitterion + succinate(2-)  (intracellular)
   Genes: MetaCyc_GJV8_593_MONOMER

14. Succinyl-CoA:L-homoserine O-succinyltransferase (MNXR3051_i), EC 2.3.1.46
   CoA + O-succinyl-L-homoserinate(1-) <-> L-homoserine zwitterion + succinyl-CoA(5-)  (intracellular)
   Genes: VEJY3_08210